NOD1/2 Signaling Pathway

Organism: Gallus gallus
Source: Reactome R-GGA-168638; GO: nucleotide-binding domain, leucine rich repeat containing receptor signaling pathway (GO:0035872)

Inferred computationally, by protein orthology, from the curated human pathway; names of forms and residue numbers follow that pathway's proteins.

References, PMID: 18414735, 17348859, 18079694, 18585455, 18342009, 15952891, 18928408

Parent pathway: Nucleotide-binding domain, leucine rich repeat containing receptor (NLR) signaling pathways

Steps in order:

Reaction 1: TAK1 is activated
Inputs: PAMP:NOD oligomer:K63-polyUb-RIP2:NEMO:TAK1 complex [plasma membrane]
Outputs: PAMP:NOD oligomer:K63-polyUb-RIP2:NEMO:activated TAK1 complex [cytosol]
Where:
  PAMP:NOD oligomer:K63-polyUb-RIP2:NEMO:TAK1 complex = complex of PAMP:NOD oligomer:K63-polyUb-RIP2:NEMO, TAK1 complex
  PAMP:NOD oligomer:K63-polyUb-RIP2:NEMO = complex of PAMP:NOD oligomer:K63-Ub-RIP2, IKBKG
  PAMP:NOD oligomer:K63-Ub-RIP2 = complex of 6 Ub-209-RIPK2 (RCJMB04_15n4), Ghost homologue of PAMP:NOD oligomer
  Ub-209-RIPK2 (RCJMB04_15n4): with ubiquitinylated lysine at 209
  TAK1 complex = complex of TAB1, TAB2,TAB3, MAP3K7
  TAB2,TAB3 = any of TAB2, TAB3
  PAMP:NOD oligomer:K63-polyUb-RIP2:NEMO:activated TAK1 complex = complex of PAMP:NOD oligomer:K63-polyUb-RIP2:NEMO, TAK1 complex
References, PMID: 10702308, 15327770, 14633987
Followed by: step 2

Reaction 2: TAK1 phosphorylates MKK6
Inputs: 2 ATP + MAP2K6
Outputs: 2 ADP + phospho-MAP2K6
Takes place in: cytosol
Enzyme or catalyst: TAK1 complex, MAP kinase kinase kinase activity (active unit: MAP3K7) (EC 2.7.11.25)
Where:
  phospho-MAP2K6: with O-phospho-L-serine at 207, O-phospho-L-threonine at 211
References, PMID: 18079694, 11460167

Members (7): IKBKG, MAP2K6, MAP3K7, RCJMB04_15n4, TAB1, TAB2, TAB3